Polypeptide chain elongation in Pseudooctadecabacter jejudonensis

Class: Protein biosynthesis. Proteins placed by automatic annotation (unreviewed entries).

Other members. Genes: efp (PSJ8397_01018, A0A1Y5RVH2)
